External stimuli response > temperature
Spirodela polyrhiza, MapMan bin assignment (PLAZA 5.0)

Identifier: 26.4
Parent bin: External stimuli response
Child terms with annotated genes: External stimuli response > temperature > sensing and signalling (3); External stimuli response > temperature > heat response (6); External stimuli response > temperature > cold response (8)

External stimuli response > temperature > sensing and signalling (3):
- Spipo6G0031800
- Spipo9G0066300
- Spipo2G0093400

External stimuli response > temperature > heat response (6):
Spipo17G0001000, Spipo5G0066000, Spipo14G0017000, Spipo28G0011200, Spipo1G0011500, Spipo2G0089200

External stimuli response > temperature > cold response (8):
Spipo4G0062100, Spipo0G0014800, Spipo0G0129300, Spipo1G0065200, Spipo4G0114200, Spipo0G0183300, Spipo8G0025400, Spipo9G0041000
